Protein biosynthesis > ribosome biogenesis > rRNA biosynthesis > post-transcriptional rRNA modification > pseudouridylation
Carica papaya, MapMan bin assignment (PLAZA 5.0)

Identifier: 17.1.1.2.2
Parent bin: Protein biosynthesis > ribosome biogenesis > rRNA biosynthesis > post-transcriptional rRNA modification
Child terms with annotated genes: Protein biosynthesis > ribosome biogenesis > rRNA biosynthesis > post-transcriptional rRNA modification > pseudouridylation > H/ACA small nucleolar ribonucleoprotein (snoRNP) rRNA pseudouridylation complex (3); Protein biosynthesis > ribosome biogenesis > rRNA biosynthesis > post-transcriptional rRNA modification > pseudouridylation > rRNA pseudouridine synthase (RsuA) (1)

Protein biosynthesis > ribosome biogenesis > rRNA biosynthesis > post-transcriptional rRNA modification > pseudouridylation > H/ACA small nucleolar ribonucleoprotein (snoRNP) rRNA pseudouridylation complex (3):
- Cpa.g.sc211.29
- Cpa.g.sc34.112
- Cpa.g.sc51.114

Protein biosynthesis > ribosome biogenesis > rRNA biosynthesis > post-transcriptional rRNA modification > pseudouridylation > rRNA pseudouridine synthase (RsuA) (1):
Cpa.g.sc53.128
